Selenocompound metabolism - Gordonia otitidis
KEGG pathway goi00450
Organism: Gordonia otitidis (Prokaryotes > Bacteria > Actinomycetota > Gordonia)
The steps and any description are KEGG's general ones. This genome's genes are matched to them by orthology.
Class: Metabolism > Metabolism of other amino acids

[Reactions]
- L-Selenocysteine => L-Alanine + Hydrogen selenide. L-Selenocysteine + Reduced acceptor <=> Hydrogen selenide + L-Alanine + Acceptor (R03599, EC 4.4.1.16). Catalysed by cysteine desulfurase / selenocysteine lyase: LK459_21910.
- Hydrogen selenide => Selenophosphoric acid. ATP + Hydrogen selenide + H2O <=> AMP + Selenophosphoric acid + Orthophosphate (R03595, EC 2.7.9.3). Catalysed by selenide, water dikinase: selD (LK459_04640).
- L-Seryl-tRNA(Sec) + Selenophosphoric acid => L-Selenocysteinyl-tRNA(Sec). L-Seryl-tRNA(Sec) + Selenophosphoric acid <=> L-Selenocysteinyl-tRNA(Sec) + Orthophosphate (R08219, EC 2.9.1.1). Catalysed by L-seryl-tRNA(Ser) seleniumtransferase: selA (LK459_04630).
- Selenate => Adenylyl selenate. ATP + Selenate <=> Diphosphate + Adenylyl selenate (R04929, EC 2.7.7.4). Catalysed by bifunctional enzyme CysN/CysC: cysC (LK459_02995); sulfate adenylyltransferase subunit 1: LK459_18570; sulfate adenylyltransferase subunit 2: LK459_03000, LK459_18575.
- L-Selenocysteine => L-Selenocystathionine. O-Phosphorylhomoserine + L-Selenocysteine <=> L-Selenocystathionine + Orthophosphate (R04944, EC 2.5.1.48). Catalysed by cystathionine gamma-synthase: LK459_02565.
- L-Selenocystathionine => Selenohomocysteine. L-Selenocystathionine + H2O <=> Selenohomocysteine + Ammonia + Pyruvate (R04941, EC 4.4.1.13). Catalysed by cysteine-S-conjugate beta-lyase: LK459_09590.
- Selenohomocysteine => L-Selenomethionine. Selenohomocysteine + 5-Methyltetrahydropteroyltri-L-glutamate <=> L-Selenomethionine + Tetrahydropteroyltri-L-glutamate (R09365, EC 2.1.1.13, 2.1.1.14). Catalysed by 5-methyltetrahydrofolate--homocysteine methyltransferase: metH (LK459_21565); 5-methyltetrahydropteroyltriglutamate--homocysteine methyltransferase: metE (LK459_01600), LK459_11085.
- L-Selenomethionine => Selenomethionyl-tRNA(Met). ATP + L-Selenomethionine + tRNA(Met) <=> AMP + Diphosphate + Selenomethionyl-tRNA(Met) (R04773, EC 6.1.1.10). Catalysed by methionyl-tRNA synthetase: metG (LK459_03380).
- L-Selenocysteine => L-Selenocystathionine. O-Succinyl-L-homoserine + L-Selenocysteine <=> L-Selenocystathionine + Succinate (R04946, EC 2.5.1.48). Catalysed by cystathionine gamma-synthase: LK459_02565.
- Selenite => Hydrogen selenide. Hydrogen selenide + 3 NADP+ + 3 H2O <=> Selenite + 3 NADPH + 5 H+ (R03596, EC 1.8.1.9). Catalysed by thioredoxin reductase (NADPH): trxB (LK459_09405), LK459_10460, LK459_12345.
- Methylselenic acid => Methaneselenol. 2 NADPH + 2 H+ + Methylselenic acid <=> 2 NADP+ + 2 H2O + Methaneselenol (R09372, EC 1.8.1.9). Catalysed by thioredoxin reductase (NADPH): trxB, LK459_10460, LK459_12345.
